Protein translocation > peroxisome > importomer translocation system > receptor polyubiquitination system > component Pex10
Oryza sativa ssp. japonica, MapMan bin assignment (PLAZA 5.0)

Identifier: 23.4.1.4.2
Parent bin: Protein translocation > peroxisome > importomer translocation system > receptor polyubiquitination system

Genes assigned to this bin (1):
- LOC4343871 (peroxisome biogenesis factor 10)
